# Carbohydrate metabolism > starch metabolism > granule initiation > initiation factor (MFP1)

Organism: Lotus japonicus
Source: MapMan bin assignment (PLAZA 5.0)

Genes assigned to this bin (1):
- Lj3g0008789

Identifier: 3.2.1.4
Parent bin: Carbohydrate metabolism > starch metabolism > granule initiation
